Sme2.5_04770.1_g00001.1 targets
Solanum melongena, PlantRegMap

Method: promoter scan with the factor's binding motif, no further support

Genes with the motif in their promoter (460):
Sme2.5_02797.1_g00003.1, Sme2.5_03862.1_g00005.1, Sme2.5_00143.1_g00015.1, Sme2.5_03824.1_g00003.1, Sme2.5_11334.1_g00001.1, Sme2.5_06732.1_g00002.1, Sme2.5_04443.1_g00001.1, Sme2.5_05174.1_g00001.1, Sme2.5_00078.1_g00004.1, Sme2.5_04406.1_g00003.1, Sme2.5_03506.1_g00004.1, Sme2.5_00851.1_g00017.1, Sme2.5_00319.1_g00014.1, Sme2.5_03308.1_g00005.1, Sme2.5_02396.1_g00004.1, Sme2.5_08892.1_g00002.1, Sme2.5_11235.1_g00001.1, Sme2.5_00953.1_g00002.1, Sme2.5_05400.1_g00002.1, Sme2.5_07908.1_g00002.1, Sme2.5_23458.1_g00001.1, Sme2.5_02133.1_g00003.1, Sme2.5_01097.1_g00014.1, Sme2.5_05166.1_g00002.1, Sme2.5_05794.1_g00004.1,
Sme2.5_02710.1_g00002.1, Sme2.5_01326.1_g00011.1, Sme2.5_06605.1_g00007.1, Sme2.5_00853.1_g00004.1, Sme2.5_05746.1_g00004.1, Sme2.5_04739.1_g00003.1, Sme2.5_03890.1_g00001.1, Sme2.5_00392.1_g00004.1, Sme2.5_07145.1_g00003.1, Sme2.5_02715.1_g00003.1, Sme2.5_00754.1_g00022.1, Sme2.5_19568.1_g00001.1, Sme2.5_07885.1_g00004.1, Sme2.5_01945.1_g00005.1, Sme2.5_07086.1_g00002.1, Sme2.5_01621.1_g00011.1, Sme2.5_01014.1_g00004.1, Sme2.5_10018.1_g00001.1, Sme2.5_00387.1_g00010.1, Sme2.5_09260.1_g00003.1, Sme2.5_02814.1_g00006.1, Sme2.5_01494.1_g00003.1, Sme2.5_09998.1_g00002.1, Sme2.5_09509.1_g00004.1, Sme2.5_12197.1_g00003.1,
Sme2.5_01444.1_g00006.1, Sme2.5_07247.1_g00001.1, Sme2.5_04495.1_g00001.1, Sme2.5_05094.1_g00001.1, Sme2.5_00651.1_g00003.1, Sme2.5_00712.1_g00002.1, Sme2.5_07942.1_g00002.1, Sme2.5_00008.1_g00004.1, Sme2.5_07359.1_g00004.1, Sme2.5_09099.1_g00001.1, Sme2.5_02604.1_g00002.1, Sme2.5_00910.1_g00001.1, Sme2.5_13533.1_g00001.1, Sme2.5_02027.1_g00005.1, Sme2.5_00446.1_g00012.1, Sme2.5_00185.1_g00004.1, Sme2.5_15461.1_g00002.1, Sme2.5_06215.1_g00002.1, Sme2.5_07877.1_g00002.1, Sme2.5_02037.1_g00007.1, Sme2.5_01645.1_g00016.1, Sme2.5_03361.1_g00004.1, Sme2.5_00537.1_g00007.1, Sme2.5_04538.1_g00002.1, Sme2.5_02886.1_g00002.1,
Sme2.5_01166.1_g00002.1, Sme2.5_09446.1_g00004.1, Sme2.5_01761.1_g00001.1, Sme2.5_00002.1_g00043.1, Sme2.5_05445.1_g00005.1, Sme2.5_01548.1_g00019.1, Sme2.5_01554.1_g00009.1, Sme2.5_09518.1_g00003.1, Sme2.5_05976.1_g00001.1, Sme2.5_03281.1_g00009.1, Sme2.5_02688.1_g00008.1, Sme2.5_02480.1_g00006.1, Sme2.5_01939.1_g00006.1, Sme2.5_00018.1_g00010.1, Sme2.5_02730.1_g00002.1, Sme2.5_03375.1_g00002.1, Sme2.5_07610.1_g00003.1, Sme2.5_01777.1_g00002.1, Sme2.5_02378.1_g00002.1, Sme2.5_05235.1_g00005.1, Sme2.5_03207.1_g00001.1, Sme2.5_00116.1_g00007.1, Sme2.5_13648.1_g00001.1, Sme2.5_08888.1_g00001.1, Sme2.5_03922.1_g00001.1,
Sme2.5_08316.1_g00001.1, Sme2.5_04072.1_g00002.1, Sme2.5_20433.1_g00001.1, Sme2.5_11700.1_g00001.1, Sme2.5_18543.1_g00002.1, Sme2.5_01342.1_g00005.1, Sme2.5_05568.1_g00005.1, Sme2.5_04485.1_g00006.1, Sme2.5_07138.1_g00005.1, Sme2.5_06694.1_g00006.1, Sme2.5_16440.1_g00001.1, Sme2.5_00868.1_g00005.1, Sme2.5_01598.1_g00013.1, Sme2.5_02441.1_g00011.1, Sme2.5_00907.1_g00011.1, Sme2.5_21282.1_g00001.1, Sme2.5_01459.1_g00005.1, Sme2.5_14721.1_g00001.1, Sme2.5_12738.1_g00002.1, Sme2.5_09650.1_g00001.1, Sme2.5_05442.1_g00002.1, Sme2.5_04510.1_g00003.1, Sme2.5_01466.1_g00002.1, Sme2.5_08850.1_g00001.1, Sme2.5_05825.1_g00002.1,
Sme2.5_05122.1_g00006.1, Sme2.5_00155.1_g00015.1, Sme2.5_01864.1_g00001.1, Sme2.5_10306.1_g00002.1, Sme2.5_03436.1_g00010.1, Sme2.5_04294.1_g00003.1, Sme2.5_03864.1_g00001.1, Sme2.5_04675.1_g00005.1, Sme2.5_04530.1_g00004.1, Sme2.5_14772.1_g00001.1, Sme2.5_12064.1_g00001.1, Sme2.5_00781.1_g00001.1, Sme2.5_00177.1_g00015.1, Sme2.5_10936.1_g00001.1, Sme2.5_06497.1_g00001.1, Sme2.5_08646.1_g00001.1, Sme2.5_03786.1_g00002.1, Sme2.5_02633.1_g00006.1, Sme2.5_00117.1_g00003.1, Sme2.5_19200.1_g00001.1, Sme2.5_00608.1_g00002.1, Sme2.5_13972.1_g00001.1, Sme2.5_01046.1_g00008.1, Sme2.5_00850.1_g00004.1, Sme2.5_02622.1_g00012.1,
Sme2.5_07953.1_g00001.1, Sme2.5_02503.1_g00016.1, Sme2.5_06306.1_g00002.1, Sme2.5_15925.1_g00001.1, Sme2.5_00074.1_g00010.1, Sme2.5_03725.1_g00006.1, Sme2.5_04196.1_g00007.1, Sme2.5_17087.1_g00001.1, Sme2.5_00800.1_g00005.1, Sme2.5_02386.1_g00005.1, Sme2.5_00561.1_g00014.1, Sme2.5_12213.1_g00001.1, Sme2.5_11075.1_g00005.1, Sme2.5_04273.1_g00005.1, Sme2.5_01664.1_g00008.1, Sme2.5_02766.1_g00004.1, Sme2.5_08103.1_g00002.1, Sme2.5_00781.1_g00002.1, Sme2.5_09817.1_g00002.1, Sme2.5_01199.1_g00005.1, Sme2.5_09699.1_g00001.1, Sme2.5_04634.1_g00001.1, Sme2.5_02906.1_g00003.1, Sme2.5_09777.1_g00003.1, Sme2.5_03726.1_g00005.1,
Sme2.5_03810.1_g00007.1, Sme2.5_22502.1_g00001.1, Sme2.5_01820.1_g00002.1, Sme2.5_08706.1_g00003.1, Sme2.5_08621.1_g00001.1, Sme2.5_01418.1_g00002.1, Sme2.5_02364.1_g00010.1, Sme2.5_00357.1_g00001.1, Sme2.5_06117.1_g00006.1, Sme2.5_01191.1_g00012.1, Sme2.5_02127.1_g00015.1, Sme2.5_14181.1_g00001.1, Sme2.5_05148.1_g00002.1, Sme2.5_04574.1_g00003.1, Sme2.5_02394.1_g00003.1, Sme2.5_01985.1_g00007.1, Sme2.5_02907.1_g00007.1, Sme2.5_11415.1_g00001.1, Sme2.5_05886.1_g00001.1, Sme2.5_00938.1_g00004.1, Sme2.5_00481.1_g00007.1, Sme2.5_00576.1_g00007.1, Sme2.5_00295.1_g00007.1, Sme2.5_24668.1_g00001.1, Sme2.5_00146.1_g00002.1,
Sme2.5_03780.1_g00003.1, Sme2.5_02435.1_g00003.1, Sme2.5_04826.1_g00002.1, Sme2.5_02312.1_g00002.1, Sme2.5_24496.1_g00001.1, Sme2.5_00010.1_g00032.1, Sme2.5_12188.1_g00001.1, Sme2.5_02185.1_g00003.1, Sme2.5_10391.1_g00012.1, Sme2.5_07987.1_g00002.1, Sme2.5_05073.1_g00004.1, Sme2.5_07414.1_g00001.1, Sme2.5_12804.1_g00003.1, Sme2.5_08457.1_g00003.1, Sme2.5_09558.1_g00002.1, Sme2.5_00285.1_g00011.1, Sme2.5_09804.1_g00003.1, Sme2.5_03556.1_g00002.1, Sme2.5_15265.1_g00001.1, Sme2.5_05735.1_g00005.1, Sme2.5_01235.1_g00013.1, Sme2.5_02987.1_g00001.1, Sme2.5_04069.1_g00003.1, Sme2.5_11811.1_g00003.1, Sme2.5_09145.1_g00001.1,
Sme2.5_05827.1_g00008.1, Sme2.5_07888.1_g00002.1, Sme2.5_24195.1_g00001.1, Sme2.5_01982.1_g00004.1, Sme2.5_02388.1_g00003.1, Sme2.5_05356.1_g00003.1, Sme2.5_00156.1_g00017.1, Sme2.5_03775.1_g00003.1, Sme2.5_07242.1_g00002.1, Sme2.5_00432.1_g00007.1, Sme2.5_12774.1_g00004.1, Sme2.5_04076.1_g00003.1, Sme2.5_05339.1_g00004.1, Sme2.5_00031.1_g00010.1, Sme2.5_04069.1_g00002.1, Sme2.5_01222.1_g00013.1, Sme2.5_08596.1_g00001.1, Sme2.5_00608.1_g00005.1, Sme2.5_03303.1_g00010.1, Sme2.5_09661.1_g00003.1, Sme2.5_12650.1_g00001.1, Sme2.5_00877.1_g00012.1, Sme2.5_00992.1_g00003.1, Sme2.5_07995.1_g00003.1, Sme2.5_00594.1_g00013.1,
Sme2.5_15617.1_g00001.1, Sme2.5_02015.1_g00009.1, Sme2.5_13066.1_g00002.1, Sme2.5_03014.1_g00004.1, Sme2.5_00079.1_g00016.1, Sme2.5_03397.1_g00003.1, Sme2.5_02757.1_g00003.1, Sme2.5_04791.1_g00003.1, Sme2.5_01836.1_g00007.1, Sme2.5_05388.1_g00004.1, Sme2.5_19091.1_g00001.1, Sme2.5_00894.1_g00007.1, Sme2.5_06155.1_g00004.1, Sme2.5_00001.1_g00008.1, Sme2.5_01785.1_g00006.1, Sme2.5_02365.1_g00004.1, Sme2.5_11879.1_g00001.1, Sme2.5_00833.1_g00010.1, Sme2.5_01568.1_g00005.1, Sme2.5_01774.1_g00011.1, Sme2.5_10299.1_g00002.1, Sme2.5_00325.1_g00014.1, Sme2.5_00438.1_g00009.1, Sme2.5_05141.1_g00004.1, Sme2.5_02874.1_g00001.1,
Sme2.5_11926.1_g00002.1, Sme2.5_01237.1_g00004.1, Sme2.5_02260.1_g00005.1, Sme2.5_01523.1_g00003.1, Sme2.5_02510.1_g00009.1, Sme2.5_09640.1_g00002.1, Sme2.5_02435.1_g00002.1, Sme2.5_00477.1_g00008.1, Sme2.5_13074.1_g00001.1, Sme2.5_25924.1_g00001.1, Sme2.5_00004.1_g00022.1, Sme2.5_06955.1_g00004.1, Sme2.5_04827.1_g00003.1, Sme2.5_03176.1_g00009.1, Sme2.5_01729.1_g00001.1, Sme2.5_05194.1_g00002.1, Sme2.5_00309.1_g00002.1, Sme2.5_01643.1_g00010.1, Sme2.5_04774.1_g00005.1, Sme2.5_04579.1_g00003.1, Sme2.5_05552.1_g00005.1, Sme2.5_12650.1_g00002.1, Sme2.5_00182.1_g00022.1, Sme2.5_00561.1_g00013.1, Sme2.5_00931.1_g00016.1,
Sme2.5_02301.1_g00003.1, Sme2.5_15594.1_g00002.1, Sme2.5_03024.1_g00004.1, Sme2.5_10425.1_g00001.1, Sme2.5_05189.1_g00003.1, Sme2.5_03304.1_g00006.1, Sme2.5_01098.1_g00015.1, Sme2.5_10835.1_g00003.1, Sme2.5_09834.1_g00004.1, Sme2.5_23752.1_g00001.1, Sme2.5_03487.1_g00001.1, Sme2.5_01703.1_g00002.1, Sme2.5_06928.1_g00001.1, Sme2.5_11092.1_g00001.1, Sme2.5_00363.1_g00011.1, Sme2.5_06393.1_g00003.1, Sme2.5_09249.1_g00001.1, Sme2.5_05423.1_g00004.1, Sme2.5_04135.1_g00001.1, Sme2.5_03997.1_g00001.1, Sme2.5_02971.1_g00004.1, Sme2.5_00187.1_g00019.1, Sme2.5_01000.1_g00001.1, Sme2.5_10299.1_g00003.1, Sme2.5_00293.1_g00010.1,
Sme2.5_01572.1_g00002.1, Sme2.5_10560.1_g00001.1, Sme2.5_03675.1_g00004.1, Sme2.5_01946.1_g00008.1, Sme2.5_01019.1_g00002.1, Sme2.5_14085.1_g00001.1, Sme2.5_00415.1_g00001.1, Sme2.5_06608.1_g00006.1, Sme2.5_08985.1_g00001.1, Sme2.5_07409.1_g00004.1, Sme2.5_14953.1_g00004.1, Sme2.5_07348.1_g00001.1, Sme2.5_01142.1_g00001.1, Sme2.5_11686.1_g00001.1, Sme2.5_02234.1_g00003.1, Sme2.5_05735.1_g00004.1, Sme2.5_00465.1_g00019.1, Sme2.5_03413.1_g00002.1, Sme2.5_00249.1_g00004.1, Sme2.5_06796.1_g00001.1, Sme2.5_02609.1_g00005.1, Sme2.5_01680.1_g00003.1, Sme2.5_00428.1_g00003.1, Sme2.5_00002.1_g00004.1, Sme2.5_06107.1_g00002.1,
Sme2.5_00126.1_g00019.1, Sme2.5_00677.1_g00008.1, Sme2.5_20011.1_g00001.1, Sme2.5_24385.1_g00001.1, Sme2.5_12438.1_g00002.1, Sme2.5_01900.1_g00002.1, Sme2.5_00427.1_g00004.1, Sme2.5_00369.1_g00005.1, Sme2.5_02076.1_g00011.1, Sme2.5_08370.1_g00001.1, Sme2.5_10958.1_g00001.1, Sme2.5_00667.1_g00016.1, Sme2.5_00654.1_g00007.1, Sme2.5_03427.1_g00005.1, Sme2.5_01837.1_g00013.1, Sme2.5_00112.1_g00008.1, Sme2.5_02541.1_g00002.1, Sme2.5_05052.1_g00009.1, Sme2.5_01681.1_g00015.1, Sme2.5_02710.1_g00001.1, Sme2.5_03560.1_g00002.1, Sme2.5_03823.1_g00004.1, Sme2.5_00770.1_g00010.1, Sme2.5_14350.1_g00001.1, Sme2.5_11220.1_g00001.1,
Sme2.5_00183.1_g00007.1, Sme2.5_02513.1_g00005.1, Sme2.5_26281.1_g00001.1, Sme2.5_05240.1_g00006.1, Sme2.5_05373.1_g00002.1, Sme2.5_02259.1_g00005.1, Sme2.5_03264.1_g00002.1, Sme2.5_07163.1_g00001.1, Sme2.5_03815.1_g00001.1, Sme2.5_08548.1_g00002.1, Sme2.5_00591.1_g00007.1, Sme2.5_05302.1_g00001.1, Sme2.5_14437.1_g00001.1, Sme2.5_00028.1_g00007.1, Sme2.5_00161.1_g00022.1, Sme2.5_00022.1_g00026.1, Sme2.5_23192.1_g00001.1, Sme2.5_07155.1_g00003.1, Sme2.5_03193.1_g00003.1, Sme2.5_00825.1_g00002.1, Sme2.5_02991.1_g00010.1, Sme2.5_11356.1_g00001.1, Sme2.5_02573.1_g00004.1, Sme2.5_02044.1_g00004.1, Sme2.5_03970.1_g00008.1,
Sme2.5_04659.1_g00004.1, Sme2.5_05398.1_g00004.1, Sme2.5_03775.1_g00004.1, Sme2.5_05021.1_g00002.1, Sme2.5_05089.1_g00003.1, Sme2.5_24100.1_g00001.1, Sme2.5_09489.1_g00001.1, Sme2.5_08083.1_g00001.1, Sme2.5_00119.1_g00009.1, Sme2.5_09310.1_g00003.1, Sme2.5_00930.1_g00006.1, Sme2.5_01393.1_g00006.1, Sme2.5_14141.1_g00001.1, Sme2.5_01573.1_g00014.1, Sme2.5_00082.1_g00002.1, Sme2.5_00053.1_g00012.1, Sme2.5_00443.1_g00011.1, Sme2.5_03224.1_g00004.1, Sme2.5_06686.1_g00002.1, Sme2.5_08114.1_g00003.1, Sme2.5_01621.1_g00002.1, Sme2.5_00824.1_g00012.1, Sme2.5_07039.1_g00004.1, Sme2.5_06564.1_g00007.1, Sme2.5_02827.1_g00001.1,
Sme2.5_00503.1_g00005.1, Sme2.5_01774.1_g00012.1, Sme2.5_12038.1_g00002.1, Sme2.5_12128.1_g00001.1, Sme2.5_06795.1_g00005.1, Sme2.5_17923.1_g00001.1, Sme2.5_20764.1_g00001.1, Sme2.5_00630.1_g00012.1, Sme2.5_05970.1_g00005.1, Sme2.5_00050.1_g00002.1, Sme2.5_00585.1_g00010.1, Sme2.5_25211.1_g00001.1, Sme2.5_00154.1_g00021.1, Sme2.5_05195.1_g00001.1, Sme2.5_06660.1_g00002.1, Sme2.5_02041.1_g00007.1, Sme2.5_00541.1_g00012.1, Sme2.5_14992.1_g00002.1, Sme2.5_00904.1_g00011.1, Sme2.5_02753.1_g00003.1, Sme2.5_03075.1_g00003.1, Sme2.5_09495.1_g00001.1, Sme2.5_01572.1_g00001.1, Sme2.5_09613.1_g00001.1, Sme2.5_01285.1_g00010.1,
Sme2.5_17459.1_g00001.1, Sme2.5_04236.1_g00002.1, Sme2.5_05302.1_g00004.1, Sme2.5_13496.1_g00002.1, Sme2.5_13700.1_g00002.1, Sme2.5_03867.1_g00006.1, Sme2.5_02051.1_g00008.1, Sme2.5_01245.1_g00009.1, Sme2.5_02418.1_g00016.1, Sme2.5_05271.1_g00003.1
